Vesicle trafficking > Golgi-ER retrograde trafficking > Coat protein I (COPI) coatomer machinery > coat protein complex > cargo adaptor F-subcomplex > subunit delta
Populus trichocarpa, MapMan bin assignment (PLAZA 5.0)

Identifier: 22.2.1.1.4.3
Parent bin: Vesicle trafficking > Golgi-ER retrograde trafficking > Coat protein I (COPI) coatomer machinery > coat protein complex > cargo adaptor F-subcomplex

Genes assigned to this bin (2):
- LOC7481806 (coatomer subunit delta)
- LOC7482196 (coatomer subunit delta)
